MapMan bin: Protein homeostasis > proteolysis > serine-type peptidase activities > chloroplast Clp-type protease complex
Species: Triticum aestivum
Database: MapMan bin assignment (PLAZA 5.0)
Identifier: 19.4.2.9
Parent bin: Protein homeostasis > proteolysis > serine-type peptidase activities
Child terms with annotated genes: Protein homeostasis > proteolysis > serine-type peptidase activities > chloroplast Clp-type protease complex > proteolytic core component ClpP1/3-6 (13); Protein homeostasis > proteolysis > serine-type peptidase activities > chloroplast Clp-type protease complex > non-proteolytic core component ClpR (9); Protein homeostasis > proteolysis > serine-type peptidase activities > chloroplast Clp-type protease complex > plant-specific stabilizing component ClpT (3); Protein homeostasis > proteolysis > serine-type peptidase activities > chloroplast Clp-type protease complex > chaperone component ClpC (12); Protein homeostasis > proteolysis > serine-type peptidase activities > chloroplast Clp-type protease complex > chaperone component ClpD (6); Protein homeostasis > proteolysis > serine-type peptidase activities > chloroplast Clp-type protease complex > adaptor component ClpS (3); Protein homeostasis > proteolysis > serine-type peptidase activities > chloroplast Clp-type protease complex > adaptor component ClpF (3)

Protein homeostasis > proteolysis > serine-type peptidase activities > chloroplast Clp-type protease complex > proteolytic core component ClpP1/3-6 (13):
LOC100415860, LOC123050969, LOC123085673, LOC123092330, LOC123085952, LOC123097306, LOC123061242, LOC123181518, TraesCS3B03G0448100, clpP, LOC123069877, LOC123126827, LOC123097672

Protein homeostasis > proteolysis > serine-type peptidase activities > chloroplast Clp-type protease complex > non-proteolytic core component ClpR (9):
LOC123097501, LOC123070664, LOC123091978, LOC123069679, LOC123149534, LOC123061092, LOC123085850, LOC123183368, LOC123078165

Protein homeostasis > proteolysis > serine-type peptidase activities > chloroplast Clp-type protease complex > plant-specific stabilizing component ClpT (3):
LOC123085272, LOC123092770, LOC123098065

Protein homeostasis > proteolysis > serine-type peptidase activities > chloroplast Clp-type protease complex > chaperone component ClpC (12):
- LOC123096164 (chaperone protein ClpC2, chloroplastic)
- LOC123086810 (chaperone protein ClpC2, chloroplastic)
- LOC123144540 (chaperone protein ClpC1, chloroplastic)
- LOC123119951 (chaperone protein ClpC2, chloroplastic)
- LOC123045336 (chaperone protein ClpC1, chloroplastic)
- LOC123127440 (chaperone protein ClpC1, chloroplastic)
- LOC123110954 (chaperone protein ClpC2, chloroplastic)
- LOC123091163 (chaperone protein ClpC2, chloroplastic)
- LOC123102898 (chaperone protein ClpC2, chloroplastic)
- LOC123189087 (chaperone protein ClpC1, chloroplastic)
- LOC123053174 (chaperone protein ClpC1, chloroplastic)
- LOC123137256 (chaperone protein ClpC1, chloroplastic)

Protein homeostasis > proteolysis > serine-type peptidase activities > chloroplast Clp-type protease complex > chaperone component ClpD (6):
LOC123045369, LOC123053211, LOC123104554, LOC123112827, LOC123122316, LOC123189122

Protein homeostasis > proteolysis > serine-type peptidase activities > chloroplast Clp-type protease complex > adaptor component ClpS (3):
- LOC123051042 (ATP-dependent Clp protease adapter protein CLPS1, chloroplastic)
- LOC123043145 (ATP-dependent Clp protease adapter protein CLPS1, chloroplastic)
- LOC123186979 (ATP-dependent Clp protease adapter protein CLPS1, chloroplastic)

Protein homeostasis > proteolysis > serine-type peptidase activities > chloroplast Clp-type protease complex > adaptor component ClpF (3):
LOC123062153, LOC123070880, LOC123079268
